Organism: Capsicum annuum
Source: MapMan bin assignment (PLAZA 5.0)

Large component ECR1 (1):
CAN.G69.23

Small component AXR1/AXL (2):
CAN.G553.19, CAN.G80.46

MapMan bin: Protein homeostasis > ubiquitin-proteasome system > ubiquitin-fold protein conjugation > RUB/NEDD8 conjugation (neddylation) > RUB activating E1 heterodimer
Identifier: 19.2.2.3.2
Parent bin: Protein homeostasis > ubiquitin-proteasome system > ubiquitin-fold protein conjugation > RUB/NEDD8 conjugation (neddylation)
Child terms with annotated genes: Protein homeostasis > ubiquitin-proteasome system > ubiquitin-fold protein conjugation > RUB/NEDD8 conjugation (neddylation) > RUB activating E1 heterodimer > large component ECR1 (1); Protein homeostasis > ubiquitin-proteasome system > ubiquitin-fold protein conjugation > RUB/NEDD8 conjugation (neddylation) > RUB activating E1 heterodimer > small component AXR1/AXL (2)
